Organism: Cardinalis cardinalis. Proteins placed by automatic annotation (unreviewed entries).

Member: NAD(P)H oxidase (H2O2-forming) (EC 1.6.3.1). Genes: Duox2 (CARCAR_R07087, A0A7K5M6S6)
  NADPH + O2 + H(+) = H2O2 + NADP(+) [RHEA:11260]
  NADH + O2 + H(+) = H2O2 + NAD(+) [RHEA:11264]

Pathway: thyroid hormone biosynthesis (hormone biosynthesis) in Cardinalis cardinalis.
